Organism: Oryza rufipogon
Source: PlantRegMap
Method: promoter scan with the factor's binding motif, no further support

Genes with the motif in their promoter (1371):
EPlORUG00000000029 EPlORUG00000000038 EPlORUG00000000040 EPlORUG00000000049 EPlORUG00000000079 EPlORUG00000000092 EPlORUG00000000094 EPlORUG00000000114 EPlORUG00000000133 EPlORUG00000000169 EPlORUG00000000183 EPlORUG00000000219 EPlORUG00000000326 EPlORUG00000000338 EPlORUG00000000435 EPlORUG00000000444 EPlORUG00000000449 EPlORUG00000000450 EPlORUG00000000475 EPlORUG00000000476 EPlORUG00000000477 EPlORUG00000000500 EPlORUG00000000532 EPlORUG00000000538 EPlORUG00000000555
EPlORUG00000000593 EPlORUG00000000886 EPlORUG00000000899 EPlORUG00000000957 EPlORUG00000000985 EPlORUG00000001029 EPlORUG00000001041 EPlORUG00000001051 EPlORUG00000001057 EPlORUG00000001109 EPlORUG00000001124 EPlORUG00000001180 EPlORUG00000001214 EPlORUG00000001259 EPlORUG00000001261 EPlORUG00000001288 EPlORUG00000001296 EPlORUG00000001402 EPlORUG00000001421 EPlORUG00000001431 EPlORUG00000001457 EPlORUG00000001493 EPlORUG00000001518 EPlORUG00000001547 EPlORUG00000001584
EPlORUG00000001585 EPlORUG00000001590 EPlORUG00000001597 EPlORUG00000001735 EPlORUG00000001791 EPlORUG00000001912 EPlORUG00000002329 EPlORUG00000002414 EPlORUG00000002415 EPlORUG00000002484 EPlORUG00000002582 EPlORUG00000002592 EPlORUG00000002594 EPlORUG00000002597 EPlORUG00000002733 EPlORUG00000002749 EPlORUG00000002797 EPlORUG00000002816 EPlORUG00000002859 EPlORUG00000002861 EPlORUG00000002862 EPlORUG00000002870 EPlORUG00000002873 EPlORUG00000002897 EPlORUG00000002901
EPlORUG00000002915 EPlORUG00000002918 EPlORUG00000002924 EPlORUG00000002926 EPlORUG00000002954 EPlORUG00000002965 EPlORUG00000002971 EPlORUG00000002993 EPlORUG00000002997 EPlORUG00000003018 EPlORUG00000003049 EPlORUG00000003082 EPlORUG00000003085 EPlORUG00000003087 EPlORUG00000003110 EPlORUG00000003118 EPlORUG00000003130 EPlORUG00000003148 ORUFI01G00220 ORUFI01G00260 ORUFI01G01260 ORUFI01G02530 ORUFI01G02540 ORUFI01G02680 ORUFI01G02900
ORUFI01G03000 ORUFI01G03250 ORUFI01G03580 ORUFI01G03650 ORUFI01G04520 ORUFI01G04620 ORUFI01G04660 ORUFI01G05700 ORUFI01G05880 ORUFI01G05990 ORUFI01G06030 ORUFI01G06240 ORUFI01G06510 ORUFI01G07030 ORUFI01G07380 ORUFI01G07410 ORUFI01G07470 ORUFI01G07560 ORUFI01G08210 ORUFI01G08350 ORUFI01G08490 ORUFI01G08520 ORUFI01G08560 ORUFI01G08720 ORUFI01G08760
ORUFI01G08870 ORUFI01G08920 ORUFI01G09160 ORUFI01G09280 ORUFI01G10260 ORUFI01G10270 ORUFI01G10420 ORUFI01G10520 ORUFI01G10580 ORUFI01G10640 ORUFI01G10900 ORUFI01G11180 ORUFI01G11370 ORUFI01G11670 ORUFI01G11740 ORUFI01G12070 ORUFI01G12250 ORUFI01G12330 ORUFI01G12500 ORUFI01G12540 ORUFI01G12580 ORUFI01G12750 ORUFI01G12770 ORUFI01G13110 ORUFI01G13630
ORUFI01G13900 ORUFI01G14560 ORUFI01G14600 ORUFI01G15200 ORUFI01G15330 ORUFI01G15510 ORUFI01G16390 ORUFI01G16400 ORUFI01G16420 ORUFI01G16920 ORUFI01G16980 ORUFI01G17330 ORUFI01G17600 ORUFI01G18190 ORUFI01G18300 ORUFI01G18590 ORUFI01G18830 ORUFI01G18850 ORUFI01G19560 ORUFI01G19620 ORUFI01G19720 ORUFI01G19910 ORUFI01G20010 ORUFI01G20540 ORUFI01G21000
ORUFI01G21080 ORUFI01G22770 ORUFI01G23400 ORUFI01G23920 ORUFI01G23980 ORUFI01G24310 ORUFI01G24520 ORUFI01G25060 ORUFI01G25640 ORUFI01G25700 ORUFI01G26010 ORUFI01G26540 ORUFI01G27120 ORUFI01G27750 ORUFI01G28870 ORUFI01G29160 ORUFI01G29270 ORUFI01G29480 ORUFI01G30170 ORUFI01G30180 ORUFI01G30570 ORUFI01G30840 ORUFI01G31370 ORUFI01G31690 ORUFI01G31760
ORUFI01G32570 ORUFI01G32970 ORUFI01G33420 ORUFI01G34320 ORUFI01G34460 ORUFI01G35010 ORUFI01G35480 ORUFI01G35820 ORUFI01G36540 ORUFI01G36700 ORUFI01G37090 ORUFI01G37320 ORUFI01G38400 ORUFI01G38460 ORUFI01G38920 ORUFI01G39130 ORUFI01G39300 ORUFI01G39460 ORUFI01G41320 ORUFI01G41510 ORUFI01G41560 ORUFI01G41870 ORUFI01G41940 ORUFI01G42650 ORUFI01G43190
ORUFI01G43880 ORUFI01G44710 ORUFI01G45220 ORUFI01G45490 ORUFI01G45830 ORUFI01G46120 ORUFI01G46330 ORUFI01G46500 ORUFI01G46830 ORUFI01G46860 ORUFI01G46890 ORUFI01G47310 ORUFI01G48130 ORUFI02G00050 ORUFI02G00430 ORUFI02G01690 ORUFI02G01710 ORUFI02G02110 ORUFI02G02250 ORUFI02G02730 ORUFI02G03170 ORUFI02G03250 ORUFI02G03750 ORUFI02G03810 ORUFI02G03820
ORUFI02G03910 ORUFI02G04660 ORUFI02G04800 ORUFI02G04830 ORUFI02G05100 ORUFI02G05290 ORUFI02G05570 ORUFI02G05580 ORUFI02G06270 ORUFI02G06370 ORUFI02G07040 ORUFI02G07310 ORUFI02G07420 ORUFI02G07470 ORUFI02G07500 ORUFI02G07590 ORUFI02G07730 ORUFI02G07990 ORUFI02G08320 ORUFI02G08570 ORUFI02G09650 ORUFI02G09930 ORUFI02G10040 ORUFI02G10450 ORUFI02G10750
ORUFI02G10820 ORUFI02G10850 ORUFI02G10910 ORUFI02G10930 ORUFI02G11480 ORUFI02G11590 ORUFI02G11860 ORUFI02G12040 ORUFI02G13090 ORUFI02G13370 ORUFI02G13570 ORUFI02G13680 ORUFI02G14120 ORUFI02G14210 ORUFI02G14850 ORUFI02G14910 ORUFI02G15000 ORUFI02G15780 ORUFI02G15810 ORUFI02G15980 ORUFI02G16320 ORUFI02G16430 ORUFI02G16900 ORUFI02G16920 ORUFI02G16930
ORUFI02G17590 ORUFI02G17790 ORUFI02G18350 ORUFI02G18990 ORUFI02G19540 ORUFI02G19660 ORUFI02G20300 ORUFI02G20650 ORUFI02G20960 ORUFI02G21200 ORUFI02G21410 ORUFI02G21510 ORUFI02G21660 ORUFI02G21760 ORUFI02G22050 ORUFI02G22340 ORUFI02G22370 ORUFI02G22380 ORUFI02G22640 ORUFI02G22920 ORUFI02G23040 ORUFI02G23230 ORUFI02G23550 ORUFI02G24200 ORUFI02G24960
ORUFI02G24980 ORUFI02G25250 ORUFI02G25320 ORUFI02G25610 ORUFI02G25740 ORUFI02G26170 ORUFI02G26200 ORUFI02G26260 ORUFI02G26330 ORUFI02G26580 ORUFI02G26920 ORUFI02G28610 ORUFI02G28650 ORUFI02G29850 ORUFI02G30120 ORUFI02G30200 ORUFI02G30810 ORUFI02G31260 ORUFI02G31410 ORUFI02G31660 ORUFI02G31720 ORUFI02G32070 ORUFI02G32340 ORUFI02G32500 ORUFI02G32850
ORUFI02G33100 ORUFI02G33520 ORUFI02G33970 ORUFI02G34240 ORUFI02G34950 ORUFI02G34960 ORUFI02G35030 ORUFI02G35250 ORUFI02G35350 ORUFI02G35760 ORUFI02G36150 ORUFI02G36620 ORUFI02G37520 ORUFI02G37760 ORUFI02G38270 ORUFI02G38290 ORUFI02G38430 ORUFI02G38990 ORUFI02G39190 ORUFI02G39600 ORUFI03G00480 ORUFI03G00630 ORUFI03G00730 ORUFI03G00740 ORUFI03G01190
ORUFI03G01220 ORUFI03G01480 ORUFI03G02010 ORUFI03G02020 ORUFI03G02150 ORUFI03G02380 ORUFI03G02420 ORUFI03G02810 ORUFI03G03710 ORUFI03G03780 ORUFI03G03830 ORUFI03G04780 ORUFI03G05060 ORUFI03G05110 ORUFI03G05130 ORUFI03G05370 ORUFI03G05570 ORUFI03G05900 ORUFI03G06000 ORUFI03G06430 ORUFI03G06770 ORUFI03G07200 ORUFI03G07320 ORUFI03G07600 ORUFI03G07950
ORUFI03G08130 ORUFI03G08320 ORUFI03G08570 ORUFI03G09210 ORUFI03G09270 ORUFI03G09920 ORUFI03G10260 ORUFI03G10900 ORUFI03G11060 ORUFI03G11740 ORUFI03G12120 ORUFI03G12210 ORUFI03G12280 ORUFI03G13110 ORUFI03G13800 ORUFI03G14010 ORUFI03G14400 ORUFI03G15330 ORUFI03G16280 ORUFI03G16440 ORUFI03G16720 ORUFI03G16810 ORUFI03G17050 ORUFI03G17940 ORUFI03G18090
ORUFI03G18100 ORUFI03G18420 ORUFI03G18490 ORUFI03G18510 ORUFI03G18740 ORUFI03G19140 ORUFI03G19180 ORUFI03G19300 ORUFI03G19710 ORUFI03G20550 ORUFI03G20660 ORUFI03G20740 ORUFI03G20760 ORUFI03G20910 ORUFI03G21260 ORUFI03G21340 ORUFI03G23350 ORUFI03G23710 ORUFI03G23730 ORUFI03G23980 ORUFI03G24760 ORUFI03G24950 ORUFI03G25860 ORUFI03G26100 ORUFI03G26380
ORUFI03G26720 ORUFI03G26910 ORUFI03G27070 ORUFI03G27200 ORUFI03G27220 ORUFI03G27270 ORUFI03G27620 ORUFI03G27650 ORUFI03G28240 ORUFI03G28820 ORUFI03G29680 ORUFI03G29980 ORUFI03G30510 ORUFI03G31330 ORUFI03G31440 ORUFI03G31860 ORUFI03G32110 ORUFI03G32180 ORUFI03G32370 ORUFI03G32600 ORUFI03G32990 ORUFI03G33010 ORUFI03G33250 ORUFI03G33260 ORUFI03G33420
ORUFI03G34200 ORUFI03G35110 ORUFI03G35610 ORUFI03G36040 ORUFI03G36350 ORUFI03G36530 ORUFI03G37340 ORUFI03G37350 ORUFI03G37360 ORUFI03G37410 ORUFI03G38110 ORUFI03G38380 ORUFI03G38460 ORUFI03G38500 ORUFI03G38660 ORUFI03G38790 ORUFI03G38850 ORUFI03G39970 ORUFI03G40220 ORUFI03G40400 ORUFI03G40640 ORUFI03G41080 ORUFI03G41390 ORUFI03G41730 ORUFI03G41770
ORUFI03G41790 ORUFI03G41870 ORUFI03G41880 ORUFI03G42070 ORUFI03G42160 ORUFI03G42590 ORUFI03G42740 ORUFI03G42810 ORUFI03G43080 ORUFI03G43310 ORUFI03G43370 ORUFI04G00400 ORUFI04G00650 ORUFI04G01070 ORUFI04G02210 ORUFI04G02250 ORUFI04G02710 ORUFI04G02830 ORUFI04G03010 ORUFI04G03480 ORUFI04G03710 ORUFI04G03950 ORUFI04G04400 ORUFI04G04490 ORUFI04G04500
ORUFI04G04600 ORUFI04G04920 ORUFI04G04970 ORUFI04G05610 ORUFI04G06670 ORUFI04G07190 ORUFI04G07350 ORUFI04G07470 ORUFI04G07490 ORUFI04G07660 ORUFI04G08690 ORUFI04G08890 ORUFI04G09080 ORUFI04G09100 ORUFI04G09160 ORUFI04G09410 ORUFI04G09480 ORUFI04G10790 ORUFI04G10930 ORUFI04G11240 ORUFI04G11290 ORUFI04G11590 ORUFI04G11650 ORUFI04G11670 ORUFI04G11690
ORUFI04G12000 ORUFI04G12050 ORUFI04G12210 ORUFI04G12510 ORUFI04G13260 ORUFI04G13470 ORUFI04G13910 ORUFI04G14060 ORUFI04G14530 ORUFI04G14550 ORUFI04G14990 ORUFI04G15290 ORUFI04G15980 ORUFI04G16010 ORUFI04G16620 ORUFI04G16820 ORUFI04G17620 ORUFI04G17870 ORUFI04G18020 ORUFI04G18130 ORUFI04G18580 ORUFI04G18870 ORUFI04G19800 ORUFI04G20340 ORUFI04G20470
ORUFI04G20970 ORUFI04G21850 ORUFI04G22760 ORUFI04G23000 ORUFI04G23100 ORUFI04G23270 ORUFI04G23530 ORUFI04G23680 ORUFI04G24040 ORUFI04G24090 ORUFI04G24220 ORUFI04G24750 ORUFI04G25050 ORUFI04G26270 ORUFI04G26340 ORUFI04G26570 ORUFI04G26830 ORUFI04G26990 ORUFI04G27330 ORUFI04G27510 ORUFI04G28200 ORUFI04G28600 ORUFI04G29330 ORUFI04G30210 ORUFI04G30700
ORUFI04G31250 ORUFI04G31440 ORUFI04G31500 ORUFI04G31550 ORUFI04G31580 ORUFI04G31770 ORUFI04G32130 ORUFI04G32310 ORUFI04G32400 ORUFI04G32430 ORUFI04G32510 ORUFI05G00140 ORUFI05G00220 ORUFI05G00590 ORUFI05G00620 ORUFI05G00930 ORUFI05G01740 ORUFI05G01920 ORUFI05G01970 ORUFI05G02200 ORUFI05G02370 ORUFI05G02570 ORUFI05G02790 ORUFI05G02980 ORUFI05G03180
ORUFI05G04170 ORUFI05G04180 ORUFI05G04260 ORUFI05G04390 ORUFI05G04490 ORUFI05G05490 ORUFI05G05730 ORUFI05G05990 ORUFI05G06190 ORUFI05G06400 ORUFI05G07510 ORUFI05G07780 ORUFI05G08150 ORUFI05G08450 ORUFI05G08760 ORUFI05G09370 ORUFI05G09670 ORUFI05G09860 ORUFI05G10220 ORUFI05G10420 ORUFI05G10550 ORUFI05G10920 ORUFI05G11230 ORUFI05G11470 ORUFI05G11740
ORUFI05G11870 ORUFI05G12070 ORUFI05G13040 ORUFI05G13060 ORUFI05G13690 ORUFI05G13750 ORUFI05G13770 ORUFI05G14220 ORUFI05G14230 ORUFI05G14360 ORUFI05G14800 ORUFI05G15060 ORUFI05G15370 ORUFI05G15560 ORUFI05G16240 ORUFI05G16310 ORUFI05G17200 ORUFI05G17860 ORUFI05G18180 ORUFI05G18460 ORUFI05G18680 ORUFI05G19250 ORUFI05G19490 ORUFI05G21340 ORUFI05G22130
ORUFI05G22290 ORUFI05G22590 ORUFI05G23060 ORUFI05G23100 ORUFI05G23360 ORUFI05G23910 ORUFI05G24010 ORUFI05G24110 ORUFI05G24260 ORUFI05G24420 ORUFI05G24520 ORUFI05G25250 ORUFI05G25650 ORUFI05G25880 ORUFI05G26230 ORUFI05G26390 ORUFI05G27020 ORUFI05G27130 ORUFI05G27350 ORUFI05G27470 ORUFI05G27730 ORUFI05G28120 ORUFI05G28520 ORUFI05G29100 ORUFI05G29800
ORUFI05G29840 ORUFI05G30010 ORUFI05G30130 ORUFI06G00120 ORUFI06G00290 ORUFI06G00330 ORUFI06G00400 ORUFI06G01280 ORUFI06G01640 ORUFI06G01670 ORUFI06G01750 ORUFI06G01760 ORUFI06G01770 ORUFI06G01800 ORUFI06G02110 ORUFI06G02280 ORUFI06G02830 ORUFI06G03340 ORUFI06G03490 ORUFI06G03560 ORUFI06G03590 ORUFI06G04030 ORUFI06G04190 ORUFI06G04220 ORUFI06G05290
ORUFI06G05310 ORUFI06G05870 ORUFI06G06980 ORUFI06G07900 ORUFI06G08240 ORUFI06G08420 ORUFI06G08650 ORUFI06G09040 ORUFI06G09260 ORUFI06G09440 ORUFI06G09980 ORUFI06G10910 ORUFI06G11040 ORUFI06G11070 ORUFI06G11620 ORUFI06G11960 ORUFI06G12100 ORUFI06G12200 ORUFI06G12310 ORUFI06G12720 ORUFI06G12810 ORUFI06G12920 ORUFI06G13130 ORUFI06G13190 ORUFI06G13230
ORUFI06G13240 ORUFI06G13610 ORUFI06G13630 ORUFI06G14570 ORUFI06G14690 ORUFI06G15120 ORUFI06G15610 ORUFI06G15750 ORUFI06G16460 ORUFI06G16670 ORUFI06G16800 ORUFI06G16860 ORUFI06G17000 ORUFI06G17230 ORUFI06G17340 ORUFI06G18380 ORUFI06G18430 ORUFI06G18930 ORUFI06G18960 ORUFI06G19450 ORUFI06G19610 ORUFI06G19620 ORUFI06G19720 ORUFI06G19940 ORUFI06G20460
ORUFI06G20960 ORUFI06G21500 ORUFI06G21900 ORUFI06G22110 ORUFI06G22440 ORUFI06G22820 ORUFI06G22830 ORUFI06G23000 ORUFI06G23270 ORUFI06G23370 ORUFI06G23520 ORUFI06G23830 ORUFI06G24000 ORUFI06G24720 ORUFI06G24760 ORUFI06G24810 ORUFI06G25400 ORUFI06G26300 ORUFI06G26770 ORUFI06G27180 ORUFI06G27880 ORUFI06G27970 ORUFI06G27990 ORUFI06G28350 ORUFI06G28410
ORUFI06G28880 ORUFI06G29000 ORUFI06G29060 ORUFI06G29110 ORUFI06G29130 ORUFI06G29240 ORUFI06G29740 ORUFI06G30200 ORUFI06G30320 ORUFI07G00040 ORUFI07G00220 ORUFI07G00540 ORUFI07G00610 ORUFI07G00670 ORUFI07G00870 ORUFI07G01470 ORUFI07G02380 ORUFI07G02460 ORUFI07G02660 ORUFI07G02680 ORUFI07G02740 ORUFI07G02870 ORUFI07G02970 ORUFI07G02980 ORUFI07G03310
ORUFI07G03440 ORUFI07G03510 ORUFI07G04210 ORUFI07G04230 ORUFI07G04650 ORUFI07G05080 ORUFI07G05180 ORUFI07G05750 ORUFI07G05920 ORUFI07G06050 ORUFI07G06340 ORUFI07G06440 ORUFI07G06490 ORUFI07G06630 ORUFI07G06710 ORUFI07G07070 ORUFI07G07080 ORUFI07G07160 ORUFI07G07170 ORUFI07G07310 ORUFI07G07380 ORUFI07G07520 ORUFI07G07560 ORUFI07G08180 ORUFI07G08240
ORUFI07G08250 ORUFI07G08480 ORUFI07G08590 ORUFI07G08820 ORUFI07G08950 ORUFI07G09130 ORUFI07G09280 ORUFI07G09450 ORUFI07G09670 ORUFI07G09690 ORUFI07G09730 ORUFI07G09770 ORUFI07G09940 ORUFI07G10220 ORUFI07G10350 ORUFI07G10360 ORUFI07G10490 ORUFI07G10520 ORUFI07G10600 ORUFI07G11070 ORUFI07G11220 ORUFI07G11330 ORUFI07G13260 ORUFI07G13690 ORUFI07G13780
ORUFI07G13900 ORUFI07G14160 ORUFI07G14170 ORUFI07G14500 ORUFI07G14920 ORUFI07G14930 ORUFI07G15000 ORUFI07G15090 ORUFI07G15580 ORUFI07G16570 ORUFI07G16580 ORUFI07G16640 ORUFI07G16750 ORUFI07G17100 ORUFI07G17260 ORUFI07G17820 ORUFI07G18030 ORUFI07G18050 ORUFI07G18450 ORUFI07G18570 ORUFI07G18680 ORUFI07G18910 ORUFI07G18970 ORUFI07G19130 ORUFI07G19280
ORUFI07G19800 ORUFI07G19840 ORUFI07G20090 ORUFI07G20150 ORUFI07G20540 ORUFI07G20650 ORUFI07G20810 ORUFI07G20870 ORUFI07G21790 ORUFI07G22040 ORUFI07G22620 ORUFI07G22660 ORUFI07G22700 ORUFI07G22840 ORUFI07G22940 ORUFI07G23770 ORUFI07G23830 ORUFI07G23870 ORUFI07G24270 ORUFI07G24410 ORUFI07G24460 ORUFI07G24650 ORUFI07G25730 ORUFI07G27450 ORUFI07G27640
ORUFI07G27940 ORUFI07G28130 ORUFI07G28250 ORUFI07G28400 ORUFI08G00050 ORUFI08G00230 ORUFI08G00250 ORUFI08G00380 ORUFI08G00720 ORUFI08G00890 ORUFI08G01030 ORUFI08G01400 ORUFI08G01550 ORUFI08G01760 ORUFI08G01880 ORUFI08G02220 ORUFI08G02840 ORUFI08G03110 ORUFI08G03320 ORUFI08G03410 ORUFI08G03750 ORUFI08G04160 ORUFI08G04240 ORUFI08G04450 ORUFI08G04460
ORUFI08G04640 ORUFI08G04810 ORUFI08G04930 ORUFI08G05150 ORUFI08G05570 ORUFI08G05760 ORUFI08G06190 ORUFI08G06200 ORUFI08G06720 ORUFI08G06770 ORUFI08G06890 ORUFI08G07080 ORUFI08G07470 ORUFI08G07740 ORUFI08G07950 ORUFI08G08010 ORUFI08G08090 ORUFI08G08150 ORUFI08G08180 ORUFI08G08880 ORUFI08G09350 ORUFI08G09390 ORUFI08G09400 ORUFI08G09630 ORUFI08G10070
ORUFI08G10570 ORUFI08G11210 ORUFI08G11240 ORUFI08G11260 ORUFI08G11310 ORUFI08G11480 ORUFI08G11590 ORUFI08G12090 ORUFI08G12210 ORUFI08G12430 ORUFI08G13000 ORUFI08G13300 ORUFI08G13480 ORUFI08G13500 ORUFI08G13810 ORUFI08G14150 ORUFI08G14230 ORUFI08G14510 ORUFI08G15030 ORUFI08G15160 ORUFI08G15210 ORUFI08G15490 ORUFI08G15560 ORUFI08G16090 ORUFI08G16120
ORUFI08G16500 ORUFI08G16630 ORUFI08G17080 ORUFI08G17660 ORUFI08G17770 ORUFI08G17990 ORUFI08G18010 ORUFI08G18590 ORUFI08G18660 ORUFI08G18690 ORUFI08G18950 ORUFI08G19630 ORUFI08G19880 ORUFI08G20110 ORUFI08G21140 ORUFI08G21220 ORUFI08G21410 ORUFI08G21780 ORUFI08G22340 ORUFI08G22410 ORUFI08G22720 ORUFI08G22800 ORUFI08G22830 ORUFI08G23160 ORUFI08G23230
ORUFI08G23430 ORUFI08G23670 ORUFI08G23840 ORUFI08G24380 ORUFI08G24740 ORUFI08G25260 ORUFI08G25750 ORUFI08G25800 ORUFI08G26040 ORUFI08G26200 ORUFI08G26540 ORUFI09G00080 ORUFI09G00200 ORUFI09G00370 ORUFI09G00840 ORUFI09G01330 ORUFI09G02000 ORUFI09G02780 ORUFI09G03210 ORUFI09G03250 ORUFI09G03350 ORUFI09G03790 ORUFI09G03890 ORUFI09G03940 ORUFI09G04400
ORUFI09G04410 ORUFI09G05030 ORUFI09G05090 ORUFI09G05290 ORUFI09G05840 ORUFI09G06200 ORUFI09G06630 ORUFI09G06910 ORUFI09G06980 ORUFI09G07040 ORUFI09G07050 ORUFI09G07230 ORUFI09G07700 ORUFI09G09410 ORUFI09G09570 ORUFI09G09710 ORUFI09G09850 ORUFI09G09900 ORUFI09G09910 ORUFI09G09970 ORUFI09G10000 ORUFI09G10030 ORUFI09G10220 ORUFI09G10820 ORUFI09G11560
ORUFI09G11580 ORUFI09G11650 ORUFI09G11990 ORUFI09G12200 ORUFI09G12240 ORUFI09G12440 ORUFI09G12740 ORUFI09G13660 ORUFI09G13740 ORUFI09G13860 ORUFI09G14310 ORUFI09G15060 ORUFI09G16010 ORUFI09G16050 ORUFI09G16150 ORUFI09G16800 ORUFI09G16920 ORUFI09G16980 ORUFI09G17230 ORUFI09G17280 ORUFI09G17300 ORUFI09G17410 ORUFI09G18910 ORUFI09G19030 ORUFI09G19100
ORUFI09G20700 ORUFI09G21100 ORUFI09G21930 ORUFI09G22120 ORUFI10G00070 ORUFI10G00150 ORUFI10G00180 ORUFI10G00260 ORUFI10G00470 ORUFI10G00520 ORUFI10G00580 ORUFI10G01170 ORUFI10G01280 ORUFI10G01560 ORUFI10G01570 ORUFI10G02130 ORUFI10G02160 ORUFI10G02480 ORUFI10G02890 ORUFI10G03080 ORUFI10G03230 ORUFI10G03250 ORUFI10G03320 ORUFI10G03440 ORUFI10G03560
ORUFI10G03690 ORUFI10G03870 ORUFI10G03920 ORUFI10G04070 ORUFI10G04490 ORUFI10G04710 ORUFI10G04880 ORUFI10G04970 ORUFI10G05410 ORUFI10G05920 ORUFI10G05940 ORUFI10G05970 ORUFI10G06540 ORUFI10G07160 ORUFI10G08060 ORUFI10G08240 ORUFI10G09510 ORUFI10G09660 ORUFI10G09790 ORUFI10G09890 ORUFI10G09900 ORUFI10G10920 ORUFI10G10940 ORUFI10G11370 ORUFI10G11540
ORUFI10G11560 ORUFI10G11750 ORUFI10G11900 ORUFI10G12240 ORUFI10G13000 ORUFI10G13620 ORUFI10G13810 ORUFI10G13960 ORUFI10G14640 ORUFI10G14700 ORUFI10G14710 ORUFI10G15070 ORUFI10G15510 ORUFI10G15600 ORUFI10G15700 ORUFI10G16070 ORUFI10G16180 ORUFI10G16740 ORUFI10G16760 ORUFI10G16770 ORUFI10G17010 ORUFI10G17060 ORUFI10G17530 ORUFI10G17720 ORUFI10G17760
ORUFI10G18590 ORUFI10G18670 ORUFI10G18880 ORUFI10G19090 ORUFI10G19200 ORUFI10G20270 ORUFI10G20320 ORUFI10G20910 ORUFI10G20940 ORUFI10G21020 ORUFI11G00160 ORUFI11G00180 ORUFI11G00190 ORUFI11G01050 ORUFI11G01490 ORUFI11G01670 ORUFI11G01860 ORUFI11G01890 ORUFI11G02380 ORUFI11G02410 ORUFI11G02580 ORUFI11G02650 ORUFI11G03020 ORUFI11G03450 ORUFI11G03460
ORUFI11G03470 ORUFI11G03590 ORUFI11G03790 ORUFI11G04160 ORUFI11G05210 ORUFI11G05280 ORUFI11G05380 ORUFI11G05650 ORUFI11G05680 ORUFI11G05710 ORUFI11G05850 ORUFI11G05950 ORUFI11G06560 ORUFI11G06780 ORUFI11G06910 ORUFI11G07050 ORUFI11G07590 ORUFI11G07740 ORUFI11G07830 ORUFI11G07940 ORUFI11G08040 ORUFI11G08220 ORUFI11G08800 ORUFI11G09040 ORUFI11G09050
ORUFI11G09130 ORUFI11G09400 ORUFI11G09460 ORUFI11G09950 ORUFI11G10930 ORUFI11G11120 ORUFI11G11190 ORUFI11G13410 ORUFI11G13560 ORUFI11G13980 ORUFI11G14530 ORUFI11G14620 ORUFI11G14660 ORUFI11G14870 ORUFI11G14880 ORUFI11G16490 ORUFI11G16700 ORUFI11G17200 ORUFI11G17220 ORUFI11G17610 ORUFI11G18070 ORUFI11G18450 ORUFI11G18530 ORUFI11G18690 ORUFI11G19160
ORUFI11G19330 ORUFI11G19910 ORUFI11G20100 ORUFI11G20170 ORUFI11G20210 ORUFI11G20550 ORUFI11G20810 ORUFI11G21110 ORUFI11G21270 ORUFI11G21530 ORUFI11G21760 ORUFI11G21830 ORUFI11G21960 ORUFI11G22090 ORUFI11G22100 ORUFI11G22230 ORUFI11G22370 ORUFI11G22890 ORUFI11G23120 ORUFI11G23160 ORUFI11G23550 ORUFI11G23650 ORUFI11G23830 ORUFI11G23880 ORUFI11G24280
ORUFI11G24310 ORUFI11G24400 ORUFI11G24460 ORUFI11G24780 ORUFI11G24990 ORUFI11G25070 ORUFI11G25570 ORUFI12G00130 ORUFI12G01090 ORUFI12G01160 ORUFI12G01310 ORUFI12G01320 ORUFI12G01350 ORUFI12G01770 ORUFI12G01980 ORUFI12G02130 ORUFI12G02150 ORUFI12G02510 ORUFI12G03500 ORUFI12G03630 ORUFI12G03640 ORUFI12G03690 ORUFI12G03920 ORUFI12G04540 ORUFI12G04670
ORUFI12G04680 ORUFI12G04720 ORUFI12G04930 ORUFI12G05340 ORUFI12G05850 ORUFI12G06130 ORUFI12G06140 ORUFI12G06650 ORUFI12G06850 ORUFI12G06920 ORUFI12G07060 ORUFI12G07300 ORUFI12G07660 ORUFI12G07780 ORUFI12G07820 ORUFI12G08050 ORUFI12G08310 ORUFI12G08630 ORUFI12G08740 ORUFI12G08880 ORUFI12G09030 ORUFI12G09400 ORUFI12G09630 ORUFI12G09720 ORUFI12G10320
ORUFI12G10440 ORUFI12G10720 ORUFI12G11310 ORUFI12G11450 ORUFI12G11620 ORUFI12G11680 ORUFI12G11870 ORUFI12G12410 ORUFI12G12500 ORUFI12G12690 ORUFI12G12730 ORUFI12G12770 ORUFI12G12900 ORUFI12G13060 ORUFI12G13090 ORUFI12G13330 ORUFI12G13620 ORUFI12G13740 ORUFI12G13870 ORUFI12G13900 ORUFI12G13970 ORUFI12G14450 ORUFI12G14510 ORUFI12G14520 ORUFI12G14540
ORUFI12G14600 ORUFI12G15330 ORUFI12G16620 ORUFI12G16870 ORUFI12G17180 ORUFI12G17340 ORUFI12G17740 ORUFI12G17790 ORUFI12G18240 ORUFI12G18250 ORUFI12G18550 ORUFI12G18690 ORUFI12G19310 ORUFI12G19490 ORUFI12G19760 ORUFI12G21490 ORUFI12G21590 ORUFI12G21710 ORUFI12G21850 ORUFI12G21990 ORUFI12G22010

Regulon: ORUFI07G20840 targets
